Aminoacyl-tRNA biosynthesis - Arthrobacter jiangjiafuii
KEGG pathway ajg00970
Organism: Arthrobacter jiangjiafuii (Prokaryotes > Bacteria > Actinomycetota > Arthrobacter)
Derived from the reference map by orthology, which does not show that the pathway is active here.
Class: Genetic Information Processing > Translation

[Reactions]
* L-Tyrosine => L-Tyrosyl-tRNA(Tyr). ATP + L-Tyrosine + tRNA(Tyr) <=> AMP + Diphosphate + L-Tyrosyl-tRNA(Tyr) (R02918, EC 6.1.1.1). Catalysed by tyrosyl-tRNA synthetase: KKR91_06150.
* L-Alanine => L-Alanyl-tRNA. ATP + L-Alanine + tRNA(Ala) <=> AMP + Diphosphate + L-Alanyl-tRNA (R03038, EC 6.1.1.7). Catalysed by alanyl-tRNA synthetase: alaS (KKR91_10220), KKR91_16385.
* L-Arginine => L-Arginyl-tRNA(Arg). ATP + L-Arginine + tRNA(Arg) <=> AMP + Diphosphate + L-Arginyl-tRNA(Arg) (R03646, EC 6.1.1.19). Catalysed by arginyl-tRNA synthetase: KKR91_12005.
* L-Asparaginyl-tRNA(Asn) => L-Aspartyl-tRNA(Asn). L-Asparaginyl-tRNA(Asn) + L-Glutamate + Orthophosphate + ADP <=> L-Aspartyl-tRNA(Asn) + L-Glutamine + ATP + H2O (R04212, EC 6.3.5.6). Catalysed by aspartyl-tRNA(Asn)/glutamyl-tRNA(Gln) amidotransferase subunit A: gatA (KKR91_05265); aspartyl-tRNA(Asn)/glutamyl-tRNA(Gln) amidotransferase subunit B: gatB (KKR91_05270); aspartyl-tRNA(Asn)/glutamyl-tRNA(Gln) amidotransferase subunit C: gatC (KKR91_05260).
* L-Cysteine => L-Cysteinyl-tRNA(Cys). ATP + L-Cysteine + tRNA(Cys) <=> AMP + Diphosphate + L-Cysteinyl-tRNA(Cys) (R03650, EC 6.1.1.16). Catalysed by cysteinyl-tRNA synthetase: cysS (KKR91_02420).
* Glutaminyl-tRNA => L-Glutamyl-tRNA(Gln). Glutaminyl-tRNA + L-Glutamate + Orthophosphate + ADP <=> L-Glutamyl-tRNA(Gln) + L-Glutamine + ATP + H2O (R03905, EC 6.3.5.7). Catalysed by aspartyl-tRNA(Asn)/glutamyl-tRNA(Gln) amidotransferase subunit A: gatA; aspartyl-tRNA(Asn)/glutamyl-tRNA(Gln) amidotransferase subunit B: gatB; aspartyl-tRNA(Asn)/glutamyl-tRNA(Gln) amidotransferase subunit C: gatC.
* Glycine => Glycyl-tRNA(Gly). ATP + Glycine + tRNA(Gly) <=> AMP + Diphosphate + Glycyl-tRNA(Gly) (R03654, EC 6.1.1.14). Catalysed by glycyl-tRNA synthetase: KKR91_05390.
* L-Histidine => L-Histidyl-tRNA(His). ATP + L-Histidine + tRNA(His) <=> AMP + Diphosphate + L-Histidyl-tRNA(His) (R03655, EC 6.1.1.21). Catalysed by histidyl-tRNA synthetase: hisS (KKR91_10300).
* L-Isoleucine => L-Isoleucyl-tRNA(Ile). ATP + L-Isoleucine + tRNA(Ile) <=> AMP + Diphosphate + L-Isoleucyl-tRNA(Ile) (R03656, EC 6.1.1.5). Catalysed by isoleucyl-tRNA synthetase: ileS (KKR91_10780).
* L-Leucine => L-Leucyl-tRNA. ATP + L-Leucine + tRNA(Leu) <=> AMP + Diphosphate + L-Leucyl-tRNA (R03657, EC 6.1.1.4). Catalysed by leucyl-tRNA synthetase: leuS (KKR91_10030).
* L-Lysine => L-Lysyl-tRNA. ATP + L-Lysine + tRNA(Lys) <=> AMP + Diphosphate + L-Lysyl-tRNA (R03658, EC 6.1.1.6). Catalysed by lysyl-tRNA synthetase, class II: lysS (KKR91_00485).
* L-Methionine => L-Methionyl-tRNA. ATP + L-Methionine + tRNA(Met) <=> AMP + Diphosphate + L-Methionyl-tRNA (R03659, EC 6.1.1.10). Catalysed by methionyl-tRNA synthetase: metG (KKR91_11580).
* L-Methionyl-tRNA + 10-Formyltetrahydrofolate <=> Tetrahydrofolate + N-Formylmethionyl-tRNA (R03940, EC 2.1.2.9). Catalysed by methionyl-tRNA formyltransferase: fmt (KKR91_07275).
* L-Phenylalanine => L-Phenylalanyl-tRNA(Phe). ATP + L-Phenylalanine + tRNA(Phe) <=> AMP + Diphosphate + L-Phenylalanyl-tRNA(Phe) (R03660, EC 6.1.1.20). Catalysed by phenylalanyl-tRNA synthetase alpha chain: pheS (KKR91_06020); phenylalanyl-tRNA synthetase beta chain: pheT (KKR91_06025).
* L-Proline => L-Prolyl-tRNA(Pro). ATP + L-Proline + tRNA(Pro) <=> AMP + Diphosphate + L-Prolyl-tRNA(Pro) (R03661, EC 6.1.1.15). Catalysed by prolyl-tRNA synthetase: KKR91_05665.
* L-Serine => L-Seryl-tRNA(Ser). ATP + L-Serine + tRNA(Ser) <=> AMP + Diphosphate + L-Seryl-tRNA(Ser) (R03662, EC 6.1.1.11). Catalysed by seryl-tRNA synthetase: serS (KKR91_00395).
* L-Threonine => L-Threonyl-tRNA(Thr). ATP + L-Threonine + tRNA(Thr) <=> AMP + Diphosphate + L-Threonyl-tRNA(Thr) (R03663, EC 6.1.1.3). Catalysed by threonyl-tRNA synthetase: thrS (KKR91_10425).
* L-Tryptophan => L-Tryptophanyl-tRNA(Trp). ATP + L-Tryptophan + tRNA(Trp) <=> AMP + Diphosphate + L-Tryptophanyl-tRNA(Trp) (R03664, EC 6.1.1.2). Catalysed by tryptophanyl-tRNA synthetase: trpS (KKR91_04485).
* L-Valine => L-Valyl-tRNA(Val). ATP + L-Valine + tRNA(Val) <=> AMP + Diphosphate + L-Valyl-tRNA(Val) (R03665, EC 6.1.1.9). Catalysed by valyl-tRNA synthetase: valS (KKR91_10805).
* L-Aspartate => L-Aspartyl-tRNA(Asp). tRNA(Asp) + L-Aspartate + ATP <=> L-Aspartyl-tRNA(Asp) + Diphosphate + AMP (R05577, EC 6.1.1.12). Catalysed by aspartyl-tRNA synthetase: aspS (KKR91_10270).
* L-Glutamate => L-Glutamyl-tRNA(Glu). tRNA(Glu) + L-Glutamate + ATP <=> L-Glutamyl-tRNA(Glu) + Diphosphate + AMP (R05578, EC 6.1.1.17). Catalysed by glutamyl-tRNA synthetase: gluQRS (KKR91_03410), KKR91_11500.
* L-Serine => L-Seryl-tRNA(Sec). ATP + L-Serine + tRNA(Sec) <=> AMP + Diphosphate + L-Seryl-tRNA(Sec) (R08218, EC 6.1.1.11). Catalysed by seryl-tRNA synthetase: serS.

[Other genes on the map]
* KKR91_00055: tRNA-Ala [K14218]
* KKR91_10685: tRNA-Ala [K14218]
* KKR91_10690: tRNA-Ala [K14218]
* KKR91_16000: tRNA-Ala [K14218]
* KKR91_02015: tRNA-Arg [K14219]
* KKR91_02940: tRNA-Arg [K14219]
* KKR91_10915: tRNA-Arg [K14219]
* KKR91_12025: tRNA-Arg [K14219]
* KKR91_05430: tRNA-Asn [K14220]
* KKR91_05435: tRNA-Asn [K14220]
* KKR91_00745: tRNA-Asp [K14221]
* KKR91_07250: tRNA-Cys [K14222]
* KKR91_04950: tRNA-Gln [K14223]
* KKR91_11490: tRNA-Gln [K14223]
* KKR91_00740: tRNA-Glu [K14224]
* KKR91_11485: tRNA-Glu [K14224]
* KKR91_07230: tRNA-Gly [K14225]
* KKR91_07240: tRNA-Gly [K14225]
* KKR91_07255: tRNA-Gly [K14225]
* KKR91_10840: tRNA-Gly [K14225]
* KKR91_15165: tRNA-Gly [K14225]
* KKR91_10970: tRNA-His [K14226]
* KKR91_00045: tRNA-Ile [K14227]
* KKR91_00135: tRNA-Leu [K14228]
* KKR91_04600: tRNA-Leu [K14228]
* KKR91_07650: tRNA-Leu [K14228]
* KKR91_09070: tRNA-Leu [K14228]
* KKR91_11645: tRNA-Leu [K14228]
* KKR91_00590: tRNA-Lys [K14229]
* KKR91_11625: tRNA-Lys [K14229]
* KKR91_11630: tRNA-Lys [K14229]
* KKR91_05470: tRNA-Ile [K14230]
* KKR91_12620: tRNA-Met [K14230]
* KKR91_13765: tRNA-Met [K14230]
* KKR91_16390: tRNA-Met [K14230]
* KKR91_00750: tRNA-Phe [K14231]
* KKR91_06330: tRNA-Pro [K14232]
* KKR91_10835: tRNA-Pro [K14232]
* KKR91_14915: tRNA-Pro [K14232]
* KKR91_01065: tRNA-Ser [K14233]
* KKR91_01975: tRNA-Ser [K14233]
* KKR91_02065: tRNA-Ser [K14233]
* KKR91_02105: tRNA-Ser [K14233]
* KKR91_02315: tRNA-Thr [K14234]
* KKR91_02530: tRNA-Thr [K14234]
* KKR91_13770: tRNA-Thr [K14234]
* KKR91_13610: tRNA-Trp [K14235]
* KKR91_13840: tRNA-Tyr [K14236]
* KKR91_07235: tRNA-Val [K14237]
* KKR91_07245: tRNA-Val [K14237]
* KKR91_07260: tRNA-Val [K14237]
* KKR91_11045: tRNA-Val [K14237]
